# Aminoacyl-tRNA biosynthesis - Aurantimicrobium photophilum
KEGG pathway aum00970
Organism: Aurantimicrobium photophilum (Prokaryotes > Bacteria > Actinomycetota > Aurantimicrobium)
The steps and any description are KEGG's general ones. This genome's genes are matched to them by orthology.
Class: Genetic Information Processing > Translation

[Reactions]
- L-Tyrosine => L-Tyrosyl-tRNA(Tyr). ATP + L-Tyrosine + tRNA(Tyr) <=> AMP + Diphosphate + L-Tyrosyl-tRNA(Tyr) (R02918, EC 6.1.1.1). Catalysed by tyrosyl-tRNA synthetase: AURMO_01007.
- L-Alanine => L-Alanyl-tRNA. ATP + L-Alanine + tRNA(Ala) <=> AMP + Diphosphate + L-Alanyl-tRNA (R03038, EC 6.1.1.7). Catalysed by alanyl-tRNA synthetase: AURMO_00795.
- L-Arginine => L-Arginyl-tRNA(Arg). ATP + L-Arginine + tRNA(Arg) <=> AMP + Diphosphate + L-Arginyl-tRNA(Arg) (R03646, EC 6.1.1.19). Catalysed by arginyl-tRNA synthetase: AURMO_00452.
- L-Asparaginyl-tRNA(Asn) => L-Aspartyl-tRNA(Asn). L-Asparaginyl-tRNA(Asn) + L-Glutamate + Orthophosphate + ADP <=> L-Aspartyl-tRNA(Asn) + L-Glutamine + ATP + H2O (R04212, EC 6.3.5.6). Catalysed by aspartyl-tRNA(Asn)/glutamyl-tRNA(Gln) amidotransferase subunit A: AURMO_01087; aspartyl-tRNA(Asn)/glutamyl-tRNA(Gln) amidotransferase subunit B: AURMO_01086; aspartyl-tRNA(Asn)/glutamyl-tRNA(Gln) amidotransferase subunit C: AURMO_01088.
- L-Cysteine => L-Cysteinyl-tRNA(Cys). ATP + L-Cysteine + tRNA(Cys) <=> AMP + Diphosphate + L-Cysteinyl-tRNA(Cys) (R03650, EC 6.1.1.16). Catalysed by cysteinyl-tRNA synthetase: AURMO_01436.
- Glutaminyl-tRNA => L-Glutamyl-tRNA(Gln). Glutaminyl-tRNA + L-Glutamate + Orthophosphate + ADP <=> L-Glutamyl-tRNA(Gln) + L-Glutamine + ATP + H2O (R03905, EC 6.3.5.7). Catalysed by aspartyl-tRNA(Asn)/glutamyl-tRNA(Gln) amidotransferase subunit A: AURMO_01087; aspartyl-tRNA(Asn)/glutamyl-tRNA(Gln) amidotransferase subunit B: AURMO_01086; aspartyl-tRNA(Asn)/glutamyl-tRNA(Gln) amidotransferase subunit C: AURMO_01088.
- Glycine => Glycyl-tRNA(Gly). ATP + Glycine + tRNA(Gly) <=> AMP + Diphosphate + Glycyl-tRNA(Gly) (R03654, EC 6.1.1.14). Catalysed by glycyl-tRNA synthetase: AURMO_01740.
- L-Histidine => L-Histidyl-tRNA(His). ATP + L-Histidine + tRNA(His) <=> AMP + Diphosphate + L-Histidyl-tRNA(His) (R03655, EC 6.1.1.21). Catalysed by histidyl-tRNA synthetase: AURMO_01335.
- L-Isoleucine => L-Isoleucyl-tRNA(Ile). ATP + L-Isoleucine + tRNA(Ile) <=> AMP + Diphosphate + L-Isoleucyl-tRNA(Ile) (R03656, EC 6.1.1.5). Catalysed by isoleucyl-tRNA synthetase: AURMO_00938.
- L-Leucine => L-Leucyl-tRNA. ATP + L-Leucine + tRNA(Leu) <=> AMP + Diphosphate + L-Leucyl-tRNA (R03657, EC 6.1.1.4). Catalysed by leucyl-tRNA synthetase: AURMO_00634.
- L-Lysine => L-Lysyl-tRNA. ATP + L-Lysine + tRNA(Lys) <=> AMP + Diphosphate + L-Lysyl-tRNA (R03658, EC 6.1.1.6). Catalysed by lysyl-tRNA synthetase, class II: AURMO_00134.
- L-Methionine => L-Methionyl-tRNA. ATP + L-Methionine + tRNA(Met) <=> AMP + Diphosphate + L-Methionyl-tRNA (R03659, EC 6.1.1.10). Catalysed by methionyl-tRNA synthetase: AURMO_01363.
- L-Methionyl-tRNA + 10-Formyltetrahydrofolate <=> Tetrahydrofolate + N-Formylmethionyl-tRNA (R03940, EC 2.1.2.9). Catalysed by methionyl-tRNA formyltransferase: AURMO_00817.
- L-Phenylalanine => L-Phenylalanyl-tRNA(Phe). ATP + L-Phenylalanine + tRNA(Phe) <=> AMP + Diphosphate + L-Phenylalanyl-tRNA(Phe) (R03660, EC 6.1.1.20). Catalysed by phenylalanyl-tRNA synthetase alpha chain: AURMO_01015; phenylalanyl-tRNA synthetase beta chain: AURMO_01014.
- L-Proline => L-Prolyl-tRNA(Pro). ATP + L-Proline + tRNA(Pro) <=> AMP + Diphosphate + L-Prolyl-tRNA(Pro) (R03661, EC 6.1.1.15). Catalysed by prolyl-tRNA synthetase: AURMO_00496.
- L-Serine => L-Seryl-tRNA(Ser). ATP + L-Serine + tRNA(Ser) <=> AMP + Diphosphate + L-Seryl-tRNA(Ser) (R03662, EC 6.1.1.11). Catalysed by seryl-tRNA synthetase: AURMO_00086.
- L-Threonine => L-Threonyl-tRNA(Thr). ATP + L-Threonine + tRNA(Thr) <=> AMP + Diphosphate + L-Threonyl-tRNA(Thr) (R03663, EC 6.1.1.3). Catalysed by threonyl-tRNA synthetase: AURMO_00777.
- L-Tryptophan => L-Tryptophanyl-tRNA(Trp). ATP + L-Tryptophan + tRNA(Trp) <=> AMP + Diphosphate + L-Tryptophanyl-tRNA(Trp) (R03664, EC 6.1.1.2). Catalysed by tryptophanyl-tRNA synthetase: AURMO_00343.
- L-Valine => L-Valyl-tRNA(Val). ATP + L-Valine + tRNA(Val) <=> AMP + Diphosphate + L-Valyl-tRNA(Val) (R03665, EC 6.1.1.9). Catalysed by valyl-tRNA synthetase: AURMO_00939.
- L-Glutamate => L-Glutamyl-tRNA(Glu). tRNA(Glu) + L-Glutamate + ATP <=> L-Glutamyl-tRNA(Glu) + Diphosphate + AMP (R05578, EC 6.1.1.17). Catalysed by glutamyl-tRNA synthetase: AURMO_00571.
- L-Serine => L-Seryl-tRNA(Sec). ATP + L-Serine + tRNA(Sec) <=> AMP + Diphosphate + L-Seryl-tRNA(Sec) (R08218, EC 6.1.1.11). Catalysed by seryl-tRNA synthetase: AURMO_00086.

[Other genes on the map]
- AURMO_01785: tRNA-Ala [K14218]
- AURMO_00922: tRNA-Ala [K14218]
- AURMO_01684: tRNA-Arg [K14219]
- AURMO_00451: tRNA-Arg [K14219]
- AURMO_01415: tRNA-Arg [K14219]
- AURMO_01072: tRNA-Arg [K14219]
- AURMO_00695: tRNA-Asn [K14220]
- AURMO_00118: tRNA-Asp [K14221]
- AURMO_00775: tRNA-Cys [K14222]
- AURMO_01352: tRNA-Gln [K14223]
- AURMO_00572: tRNA-Gln [K14223]
- AURMO_00119: tRNA-Glu [K14224]
- AURMO_00574: tRNA-Glu [K14224]
- AURMO_00774: tRNA-Gly [K14225]
- AURMO_01049: tRNA-Gly [K14225]
- AURMO_01077: tRNA-His [K14226]
- AURMO_01786: tRNA-Ile [K14227]
- AURMO_00880: tRNA-Leu [K14228]
- AURMO_01755: tRNA-Ser [K14228]
- AURMO_00834: tRNA-Leu [K14228]
- AURMO_01329: tRNA-Leu [K14228]
- AURMO_01163: tRNA-Leu [K14228]
- AURMO_01142: tRNA-Lys [K14229]
- AURMO_01455: tRNA-Lys [K14229]
- AURMO_00701: tRNA-Met [K14230]
- AURMO_00516: tRNA-Met [K14230]
- AURMO_01568: tRNA-Met [K14230]
- AURMO_00117: tRNA-Phe [K14231]
- AURMO_00976: tRNA-Pro [K14232]
- AURMO_01048: tRNA-Pro [K14232]
- AURMO_00090: tRNA-Ser [K14233]
- AURMO_00294: tRNA-Ser [K14233]
- AURMO_00151: tRNA-Ser [K14233]
- AURMO_00088: tRNA-Ser [K14233]
- AURMO_00330: tRNA-Thr [K14234]
- AURMO_01433: tRNA-Thr [K14234]
- AURMO_01569: tRNA-Thr [K14234]
- AURMO_01477: tRNA-Trp [K14235]
- AURMO_01580: tRNA-Tyr [K14236]
- AURMO_00727: tRNA-Val [K14237]
- AURMO_00776: tRNA-Val [K14237]
